EMBL GEMs Mycobacterium longobardum DSM 45394: Glycine and Serine Metabolism
Organism: Mycobacterium longobardum DSM 45394
6 reactions and 8 genes.
The model file names no subsystems; reactions are grouped by the subsystem or pathway that their identifiers have in BiGG, VMH, KEGG or MetaCyc, so a group may be only a fragment of its pathway.

1. D-serine dehydrogenase (DSERDHr)
   NADP+ + D-Serine <-> 2-Aminomalonate semialdehyde + H+ + NADPH  (cytosol)
   Genes: WP_085264239.1 or WP_085264872.1

2. L-serine dehydrogenase (LSERDHr), EC 1.1.1.276
   NADP+ + L-Serine <-> 2-Aminomalonate semialdehyde + H+ + NADPH  (cytosol)
   Genes: WP_085264239.1 or WP_085264872.1

3. Phosphoglycerate dehydrogenase (PGCD), EC 1.1.1.95
   3-Phospho-D-glycerate + NAD+ -> 3-Phosphohydroxypyruvate + H+ + NADH  (cytosol)
   Genes: WP_085264407.1 or WP_085264508.1

4. Phosphoserine transaminase (PSERT), EC 2.6.1.52
   3-Phosphohydroxypyruvate + L-Glutamate -> 2-Oxoglutarate + O-Phospho-L-serine  (cytosol)
   Genes: WP_085265016.1

5. Phosphoserine phosphatase (L-serine) (PSP_L), EC 3.1.3.3
   H2O + O-Phospho-L-serine -> Phosphate + L-Serine  (cytosol)
   Genes: WP_085264450.1 or WP_085264896.1

6. Glycine hydroxymethyltransferase, reversible (GHMT2r), EC 2.1.2.1
   L-Serine + 5,6,7,8-Tetrahydrofolate <-> Glycine + H2O + 5,10-Methylenetetrahydrofolate  (cytosol)
   Genes: WP_085264135.1